Pectin degradation in Rhizobium pisi

Class: Glycan metabolism. Proteins placed by automatic annotation (unreviewed entries).

Sub-pathway: 2-dehydro-3-deoxy-D-gluconate from pectin
Step 4 of 5: 5-dehydro-4-deoxy-D-glucuronate isomerase (EC 5.3.1.17). Genes: kduI (FHS26_002300, A0A3R9AW60)
  5-dehydro-4-deoxy-D-glucuronate = 3-deoxy-D-glycero-2,5-hexodiulosonate [RHEA:23896]
